Histidine biosynthesis in Geodermatophilaceae bacterium NBWT11

Genome GCA_014218215.1 (Actinomycetota); 10 of 11 orthologous groups present.

- PrsA, Phosphoribosylpyrophosphate synthetase (COG0462; EC 2.7.6.1): F1C76_14315 (QNG37600.1, 326 aa)
- HisG, ATP phosphoribosyltransferase (COG0040; EC 2.4.2.17): F1C76_19425 (QNG38442.1, 287 aa)
- HisI2, Phosphoribosyl-ATP pyrophosphohydrolase (COG0140; EC 3.6.1.31): F1C76_19420 (QNG38441.1, 94 aa)
- HisI1, Phosphoribosyl-AMP cyclohydrolase (COG0139; EC 3.5.4.19): F1C76_18840 (QNG38350.1, 127 aa)
- HisA, Phosphoribosylformimino-5-aminoimidazole carboxamide ribonucleotide (ProFAR) isomerase (COG0106; EC 5.3.1.16): F1C76_18785 (QNG38342.1, 244 aa)
- HisF, Imidazole glycerol-phosphate, synthase subunit (COG0107; EC 4.3.2.10): F1C76_18795 (QNG38344.1, 265 aa)
- HisH, Imidazole glycerol-phosphate synthase, glutamine amidotransferase subunit (COG0118; EC 4.3.2.10): F1C76_18765 (QNG38338.1, 211 aa)
- HisB2, Imidazole glycerol-phosphate dehydratase (COG0131; EC 4.2.1.19): F1C76_18760 (QNG38337.1, 198 aa)
- HIS2, Histidinol phosphatase, PHP family (COG1387; EC 3.1.3.15): F1C76_00205 (QNG35249.1, 572 aa), F1C76_10870 (QNG37026.1, 273 aa), F1C76_12360 (QNG37275.1, 341 aa)
- HisD, Histidinol dehydrogenase (COG0141; EC 1.1.1.23): F1C76_18750 (QNG38335.1, 433 aa)
Not found in this genome: HisB1/GmhB (COG0241)
